Pathway: Starch and sucrose metabolism - Planococcus kocurii
KEGG pathway pku00500
Organism: Planococcus kocurii (Prokaryotes > Bacteria > Bacilli > Planococcus)
Projected from a reference pathway through KEGG orthologs, so not all of it need apply to this organism.
Class: Metabolism > Carbohydrate metabolism

## Glycogen biosynthesis, glucose-1P => glycogen/starch (module M00854, complete in this genome)
(1) D-Glucose 1-phosphate => UDP-glucose. UTP + D-Glucose 1-phosphate <=> Diphosphate + UDP-glucose (R00289, EC 2.7.7.9). Catalysed by UTP--glucose-1-phosphate uridylyltransferase: AUO94_04460, AUO94_03855, AUO94_04335.
(2) UDP-glucose => Amylose. Reaction R00292. No gene is listed for this step.
(3) From the substrate of step 1: D-Glucose 1-phosphate => ADP-glucose. ATP + D-Glucose 1-phosphate <=> Diphosphate + ADP-glucose (R00948, EC 2.7.7.27). Catalysed by glucose-1-phosphate adenylyltransferase: AUO94_15370, glgC (AUO94_15375).
(4) ADP-glucose => Amylose. ADP-glucose + Amylose <=> ADP + Amylose (R02421, EC 2.4.1.21). Catalysed by starch synthase: AUO94_15365.
(5) Amylose <=> Starch (R02110, EC 2.4.1.18). Catalysed by 1,4-alpha-glucan branching enzyme: AUO94_15380.

## Glycogen degradation, glycogen => glucose-6P (module M00855, partly present)
(1) Starch => D-Glucose 1-phosphate. Starch + Orthophosphate <=> Amylose + D-Glucose 1-phosphate (R02111, EC 2.4.1.1). Catalysed by glycogen phosphorylase: AUO94_15360.
(2) D-Glucose 1-phosphate <=> D-Glucose 6-phosphate (R08639, EC 5.4.2.2). Catalysed by phosphoglucomutase: AUO94_12000.

## Further reactions
- D-Glucose => D-Glucose 6-phosphate. ATP + D-Glucose <=> ADP + D-Glucose 6-phosphate (R00299, EC 2.7.1.2). Catalysed by glucokinase: AUO94_13875.
- D-Glucose 6-phosphate <=> D-Fructose 6-phosphate (R00771, EC 5.3.1.9). Catalysed by glucose-6-phosphate isomerase: AUO94_12720.
- Cellobiose => 6-Phospho-beta-D-glucosyl-(1,4)-D-glucose. Protein N(pi)-phospho-L-histidine + Cellobiose <=> Protein histidine + 6-Phospho-beta-D-glucosyl-(1,4)-D-glucose (R11172, EC 2.7.1.205). Catalysed by cellobiose PTS system EIIA component: celC (AUO94_07030); cellobiose PTS system EIIB component: AUO94_07035; cellobiose PTS system EIIC component: AUO94_07025.
- 6-Phospho-beta-D-glucosyl-(1,4)-D-glucose => D-Glucose 6-phosphate + D-Glucose. 6-Phospho-beta-D-glucosyl-(1,4)-D-glucose + H2O <=> D-Glucose + D-Glucose 6-phosphate (R00839, EC 3.2.1.86). Catalysed by 6-phospho-beta-glucosidase: AUO94_07020.
- Starch <=> Dextrin + Maltose (R02112, EC 3.2.1.133). Catalysed by cyclomaltodextrinase / maltogenic alpha-amylase / neopullulanase: AUO94_05050.
- Maltose => D-Glucose. Maltose + H2O <=> 2 D-Glucose (R00028, EC 3.2.1.20). Catalysed by alpha-glucosidase: AUO94_12710, AUO94_13845, AUO94_13065.
- Maltose => Maltose 6'-phosphate. Protein N(pi)-phospho-L-histidine + Maltose <=> Protein histidine + Maltose 6'-phosphate (R04111, EC 2.7.1.208). Catalysed by maltose/glucose PTS system EIICB component: AUO94_01570.
- Dextrin => D-Glucose. Dextrin + H2O <=> D-Glucose + Dextrin (R01791, EC 3.2.1.10). Catalysed by oligo-1,6-glucosidase: AUO94_13880.
- Cyclomaltodextrin => Maltodextrin. Cyclomaltodextrin + H2O <=> Maltodextrin (R03122, EC 3.2.1.54). Catalysed by cyclomaltodextrinase / maltogenic alpha-amylase / neopullulanase: AUO94_05050.
- Maltodextrin => Maltose. Maltodextrin + H2O <=> Maltose (R11262, EC 3.2.1.133). Catalysed by cyclomaltodextrinase / maltogenic alpha-amylase / neopullulanase: AUO94_05050.
- Sucrose => D-Glucose + D-Fructose. Sucrose + H2O <=> D-Fructose + D-Glucose (R00801, EC 3.2.1.10, 3.2.1.20). Catalysed by oligo-1,6-glucosidase: AUO94_13880; alpha-glucosidase: AUO94_12710, AUO94_13845, AUO94_13065.
- D-Fructose => D-Fructose 6-phosphate. ATP + D-Fructose <=> ADP + D-Fructose 6-phosphate (R00760, EC 2.7.1.4). Catalysed by fructokinase: AUO94_02360.
- Sucrose => Sucrose 6-phosphate. Sucrose + Protein N(pi)-phospho-L-histidine <=> Sucrose 6-phosphate + Protein histidine (R00811, EC 2.7.1.211). Catalysed by sucrose PTS system EIIBCA or EIIBC component: AUO94_14040.
- Isomaltose => D-Glucose. Isomaltose + H2O <=> alpha-D-Glucose + D-Glucose (R01718, EC 3.2.1.10). Catalysed by oligo-1,6-glucosidase: AUO94_13880.

## Modules complete in this genome
- Glycogen biosynthesis, glucose-1P => glycogen/starch (M00854)
